Organism: Solanum tuberosum
Source: MapMan bin assignment (Mercator4 v7, UniTato)

Genes assigned to this bin (2):
- Soltu.DM.03G005050
- Soltu.DM.02G027100

MapMan bin: 29 > 3 > 3
Identifier: 29.3.3
Parent bin: 29 > 3
